A KEGG organism pathway
Organism: Latilactobacillus parasakei 5-91
Genes are placed on KEGG's reference pathway by orthology. The organism may not use every step.
Only part of this genome's gene assignments is listed here.

## Reaction sequence 1 (genes listed for only part of it)
(1) beta-D-Glucose 6-phosphate => D-Glucono-1,5-lactone 6-phosphate. Reaction R02736 or R10907.
(2) D-Glucono-1,5-lactone 6-phosphate => 6-Phospho-D-gluconate. Reaction R02035.
(3) 6-Phospho-D-gluconate => D-Ribulose 5-phosphate. 6-Phospho-D-gluconate + NADP+ <=> D-Ribulose 5-phosphate + CO2 + NADPH + H+ (R01528, EC 1.1.1.44). Catalysed by 6-phosphogluconate dehydrogenase: gndA (ACPBEH_10550). Alternatively: 6-Phospho-D-gluconate + NAD+ <=> D-Ribulose 5-phosphate + CO2 + NADH + H+ (R10221, EC 1.1.1.343). Catalysed by 6-phosphogluconate dehydrogenase: gndA.

The pathway described above: Pentose phosphate pathway - Latilactobacillus parasakei 5-91
KEGG pathway lpae00030
Class: Metabolism > Carbohydrate metabolism

The pentose phosphate pathway is a process of glucose turnover that produces NADPH as reducing equivalents and pentoses as essential parts of nucleotides. There are two different phases in the pathway. One is irreversible oxidative phase in which glucose-6P is converted to ribulose-5P by oxidative decarboxylation, and NADPH is generated. The other is reversible non-oxidative phase in which phosphorylated sugars are interconverted to generate xylulose-5P, ribulose-5P, and ribose-5P. Phosphoribosyl pyrophosphate (PRPP) formed from ribose-5P is an activated compound used in the biosynthesis of histidine and purine/pyrimidine nucleotides. This pathway map also shows the Entner-Doudoroff pathway where 6-P-gluconate is dehydrated and then cleaved into pyruvate and glyceraldehyde-3P.
